Phospholipid metabolism in Thermanaerovibrio velox DSM 12556

Class: Lipid metabolism. Proteins placed by automatic annotation (unreviewed entries).

Member: acyl phosphate:glycerol-3-phosphate acyltransferase (EC 2.3.1.275). Genes: plsY (TheveDRAFT_0349, H0UPA5)
  an acyl phosphate + sn-glycerol 3-phosphate = a 1-acyl-sn-glycero-3-phosphate + phosphate [RHEA:34075]
Member: phosphate acyltransferase (EC 2.3.1.274). Genes: plsX (TheveDRAFT_0990, H0US31)
  a fatty acyl-[ACP] + phosphate = an acyl phosphate + holo-[ACP] [RHEA:42292]
